# Preb
Organism: Mus musculus (translated from human by orthology)
Identifier: Q9WUQ2
Protein name: Guanine nucleotide-exchange factor SEC12

Regulation collected from pathway and interaction resources:
- Ltk (Leukocyte tyrosine kinase receptor) inhibits Preb [PhosphoSite, SIGNOR; PMID 31227593]
- Sar1a acts on Preb [Macrophage; PMID 11208115]
- Tgfbr1 (TGF-beta receptor type-1) acts on Preb [HPRD, PhosphoPoint; PMID 15761153]
- Phosphorylation at Tyr10 by Ltk [PhosphoSite, SIGNOR; PMID 31227593]